Pathway: Lipopolysaccharide biosynthesis - Agrilutibacter solisilvae
KEGG pathway lsf00540
Organism: Agrilutibacter solisilvae (Prokaryotes > Bacteria > other Gammaproteobacteria > Agrilutibacter)
Projected from a reference pathway through KEGG orthologs, so not all of it need apply to this organism.
Only part of this genome's gene assignments is listed here.
Class: Metabolism > Glycan biosynthesis and metabolism

Lipopolysaccharide (LPS) is the major component of the outer membrane of Gram-negative bacteria consisting of three domains: a hydrophobic anchor called lipid A, a non-repeating core oligosaccharide (OS) and a repetitive glycan polymer called O-antigen or O-polysaccharide (O-PS). The enzymes for the biosynthesis of lipid A are well conserved among Gram-negative bacterial species. The core OS connecting lipid A with O-antigen is divided into inner and outer parts. Five core types, K-12 and R1-R4, are identified in Escherichia coli, with the common inner part composed of Kdo (ketodeoxyoctulosonic acid) and Hep (heptose) residues and the outer part made of various sugar residues. O-antigen is the most variable part used for serotyping of pathogenic Escherichia coli, where about 170 types are known. All three domains are involved in toxicity, pathogenicity, antimicrobial resistance and other activities.

KDO2-lipid A biosynthesis, Raetz pathway, LpxL-LpxM type (module M00060, partly present)
1. UDP-N-acetyl-alpha-D-glucosamine => UDP-3-O-(3-hydroxytetradecanoyl)-N-acetylglucosamine. (3R)-3-Hydroxytetradecanoyl-[acyl-carrier protein] + UDP-N-acetyl-alpha-D-glucosamine <=> Acyl-carrier protein + UDP-3-O-(3-hydroxytetradecanoyl)-N-acetylglucosamine (R04567, EC 2.3.1.129). Catalysed by UDP-N-acetylglucosamine acyltransferase: lpxA (I8J32_010590).
2. UDP-3-O-(3-hydroxytetradecanoyl)-N-acetylglucosamine => UDP-3-O-(3-hydroxytetradecanoyl)-D-glucosamine. Reaction R04587.
3. UDP-3-O-(3-hydroxytetradecanoyl)-D-glucosamine => UDP-2,3-bis(3-hydroxytetradecanoyl)glucosamine. UDP-3-O-(3-hydroxytetradecanoyl)-D-glucosamine + (3R)-3-Hydroxytetradecanoyl-[acyl-carrier protein] <=> UDP-2,3-bis(3-hydroxytetradecanoyl)glucosamine + Acyl-carrier protein (R04550, EC 2.3.1.191). Catalysed by UDP-3-O-[3-hydroxymyristoyl] glucosamine N-acyltransferase: lpxD (I8J32_010600).
4. UDP-2,3-bis(3-hydroxytetradecanoyl)glucosamine => Lipid X. UDP-2,3-bis(3-hydroxytetradecanoyl)glucosamine + H2O <=> UMP + Lipid X (R04549, EC 3.6.1.54). Catalysed by UDP-2,3-diacylglucosamine hydrolase: lpxH (I8J32_008905).
5. UDP-2,3-bis(3-hydroxytetradecanoyl)glucosamine + Lipid X => Lipid A disaccharide. UDP-2,3-bis(3-hydroxytetradecanoyl)glucosamine + Lipid X <=> UDP + Lipid A disaccharide (R04606, EC 2.4.1.182). Catalysed by lipid-A-disaccharide synthase: lpxB (I8J32_010585).
6. Lipid A disaccharide => 2,3,2'3'-Tetrakis(3-hydroxytetradecanoyl)-D-glucosaminyl-1,6-beta-D-glucosamine 1,4'-bisphosphate. Reaction R04657.
7. 2,3,2'3'-Tetrakis(3-hydroxytetradecanoyl)-D-glucosaminyl-1,6-beta-D-glucosamine 1,4'-bisphosphate => 3-Deoxy-D-manno-octulosonyl-lipid IV(A). 2,3,2'3'-Tetrakis(3-hydroxytetradecanoyl)-D-glucosaminyl-1,6-beta-D-glucosamine 1,4'-bisphosphate + CMP-3-deoxy-D-manno-octulosonate <=> 3-Deoxy-D-manno-octulosonyl-lipid IV(A) + CMP (R04658, EC 2.4.99.12). Catalysed by 3-deoxy-D-manno-octulosonic-acid transferase: waaA (I8J32_006410).
8. 3-Deoxy-D-manno-octulosonyl-lipid IV(A) => KDO2-lipid IVA. 3-Deoxy-D-manno-octulosonyl-lipid IV(A) + CMP-3-deoxy-D-manno-octulosonate <=> KDO2-lipid IVA + CMP (R05074, EC 2.4.99.13). Catalysed by 3-deoxy-D-manno-octulosonic-acid transferase: waaA.
9. KDO2-lipid IVA => Lauroyl-KDO2-lipid IV(A). Reaction R05146.
10. Lauroyl-KDO2-lipid IV(A) => KDO2-lipid A. Reaction R05075.

Further reactions
3-Deoxy-D-manno-octulosonyl-lipid IV(A) => 4-O-Phospho-alpha-Kdo-(2->6)-lipid IVA. 3-Deoxy-D-manno-octulosonyl-lipid IV(A) + ATP <=> 4-O-Phospho-alpha-Kdo-(2->6)-lipid IVA + ADP (R09767, EC 2.7.1.166). Catalysed by 3-deoxy-D-manno-octulosonic acid kinase: I8J32_016595.
3-Deoxy-D-manno-octulosonyl-lipid IV(A) + CMP-3-deoxy-D-manno-octulosonate <=> Di[3-deoxy-D-manno-octulosonyl]-lipid IV(A) + CMP (R06285, EC 2.4.99.13). Catalysed by 3-deoxy-D-manno-octulosonic-acid transferase: waaA.
